Organism: Salinibacillus xinjiangensis. Proteins placed by automatic annotation (unreviewed entries).

Sub-pathway: chorismate from D-erythrose 4-phosphate and phosphoenolpyruvate
Step 2 of 7: 3-dehydroquinate synthase (EC 4.2.3.4). Genes: aroB (GH754_08670, A0A6G1X5X3)
  7-phospho-2-dehydro-3-deoxy-D-arabino-heptonate = 3-dehydroquinate + phosphate [RHEA:21968]
Step 3 of 7: 3-dehydroquinate dehydratase (EC 4.2.1.10). Genes: aroQ (GH754_09480, A0A6G1X6D1)
  3-dehydroquinate = 3-dehydroshikimate + H2O [RHEA:21096]
Step 4 of 7: shikimate dehydrogenase (NADP(+)) (EC 1.1.1.25). Genes: aroE (GH754_10040, A0A6G1X6Y3)
  shikimate + NADP(+) = 3-dehydroshikimate + NADPH + H(+) [RHEA:17737]
Step 5 of 7: shikimate kinase (EC 2.7.1.71). Genes: aroK (GH754_09540, A0A6G1X6E7)
  shikimate + ATP = 3-phosphoshikimate + ADP + H(+) [RHEA:13121]
Step 6 of 7: 3-phosphoshikimate 1-carboxyvinyltransferase (EC 2.5.1.19). Genes: aroA (GH754_08650, A0A6G1X629)
  3-phosphoshikimate + phosphoenolpyruvate = 5-O-(1-carboxyvinyl)-3-phosphoshikimate + phosphate [RHEA:21256]
Step 7 of 7: chorismate synthase (EC 4.2.3.5). Genes: aroC (GH754_08675, A0A6G1X638)
  5-O-(1-carboxyvinyl)-3-phosphoshikimate = chorismate + phosphate [RHEA:21020]

Pathway: chorismate biosynthesis (metabolic intermediate biosynthesis) in Salinibacillus xinjiangensis.
